Subunit: ADRM1
Organism: Homo sapiens

Predicted complexes listed under this subunit:
- TIMM8A, ADRM1, TIMM13 [CFinder, Compleat]